Organism: Rattus norvegicus (translated from human by orthology)
Evidence: text mining, prediction, high-throughput screens or automatic expansion of pathway diagrams; not curated as such by hand

Text-mined or predicted regulation:
Transcription factors without a cited paper, each regulates transcription of [this gene product]: Fos, Zfp263 [PAZAR, DoRothEA confidence D]; Setdb1 [ENCODE-proximal]

Target: Slc7a4
Identifier: B5DFJ0